Organism: Punica granatum
Source: MapMan bin assignment (PLAZA 5.0)

Genes assigned to this bin (11):
PGR142G3741 PGR031G1211 PGR004G0743 PGR083G2207 PGR004G0239 PGR142G2045 PGR142G2354 PGR004G1302 PGR142G0192 PGR102G2977 PGR083G2490

MapMan bin: Solute transport > primary active transport > P-type ATPase superfamily > P2 family > P2B-type calcium cation-transporting ATPase (ACA)
Identifier: 24.1.2.2.2
Parent bin: Solute transport > primary active transport > P-type ATPase superfamily > P2 family
